Fatty acid biosynthesis in Flammeovirga aprica JL-4

Class: Lipid metabolism. Proteins placed by automatic annotation (unreviewed entries).

Member: enoyl-[acyl-carrier-protein] reductase (NADH) (EC 1.3.1.9); trans-2-enoyl-CoA reductase (NAD(+)) (EC 1.3.1.44). Genes: fabV (HHU12_18165, A0A7X9RWE3)
  a 2,3-saturated acyl-[ACP] + NAD(+) = a (2E)-enoyl-[ACP] + NADH + H(+) [RHEA:10240]
  a 2,3-saturated acyl-CoA + NAD(+) = a (2E)-enoyl-CoA + NADH + H(+) [RHEA:18177]
Member: beta-ketoacyl-[acyl-carrier-protein] synthase III (EC 2.3.1.180). Genes: fabH (HHU12_06420, A0A7X9RTP3), fabH (HHU12_17840, A0A7X9RW59), fabH (HHU12_27570, A0A7X9XCI3)
  malonyl-[ACP] + acetyl-CoA + H(+) = 3-oxobutanoyl-[ACP] + CO2 + CoA [RHEA:12080]
Member: 3-oxoacyl-[acyl-carrier-protein] reductase (EC 1.1.1.100). Genes: fabG (HHU12_09070, A0A7X9P2B0)
  a (3R)-hydroxyacyl-[ACP] + NADP(+) = a 3-oxoacyl-[ACP] + NADPH + H(+) [RHEA:17397]
Member: beta-ketoacyl-[acyl-carrier-protein] synthase I (EC 2.3.1.41); beta-ketoacyl-[acyl-carrier-protein] synthase II (EC 2.3.1.179). Genes: fabF (HHU12_28080, A0A7X9S089)
  a fatty acyl-[ACP] + malonyl-[ACP] + H(+) = a 3-oxoacyl-[ACP] + holo-[ACP] + CO2 [RHEA:22836]
  (9Z)-hexadecenoyl-[ACP] + malonyl-[ACP] + H(+) = 3-oxo-(11Z)-octadecenoyl-[ACP] + holo-[ACP] + CO2 [RHEA:55040]
Other members. Genes: acpP (HHU12_00975, A0A7X9P1A2), accB (HHU12_17850, A0A7X9RW99), acpP (HHU12_28075, A0A7X9S026)
